A KEGG organism pathway
Organism: Fragaria vesca (woodland strawberry) (Eukaryotes > Plants > Eudicots > Rose family)
Projected from a reference pathway through KEGG orthologs, so not all of it need apply to this organism.

Reactions:
  Phosphatidylcholine <=> Arachidonate. Phosphatidylcholine + H2O <=> 1-Acyl-sn-glycero-3-phosphocholine + Arachidonate (R01317, EC 3.1.1.4). Catalysed by secretory phospholipase A2: 101308871; TAG lipase / steryl ester hydrolase / phospholipase A2 / LPA acyltransferase: 101298727.
  Prostaglandin H2 <=> Prostaglandin E2 (R02265, EC 5.3.99.3). Catalysed by microsomal prostaglandin-E synthase 2: 101301355, 101306336.
  Prostaglandin E2 => Prostaglandin F2alpha. Prostaglandin F2alpha + NADP+ <=> Prostaglandin E2 + NADPH + H+ (R02581, EC 1.1.1.184, 1.1.1.189). Catalysed by carbonyl reductase 1: 101306684, 101295293, 105351700.
  Leukotriene A4 => Leukotriene B4. Leukotriene A4 + H2O <=> Leukotriene B4 (R03057, EC 3.3.2.6). Catalysed by leukotriene-A4 hydrolase: 101311514.
  Leukotriene C4 => Leukotriene D4. Leukotriene C4 + H2O <=> Leukotriene D4 + L-Glutamate (R09875, EC 3.4.19.14). Catalysed by gamma-glutamyltranspeptidase / glutathione hydrolase / leukotriene-C4 hydrolase: 101303737, 101306148.

Name of this pathway: Arachidonic acid metabolism - Fragaria vesca (woodland strawberry)
KEGG pathway fve00590
Class: Metabolism > Lipid metabolism
